A KEGG organism pathway
Organism: Providencia hangzhouensis (Prokaryotes > Bacteria > Enterobacteria > Providencia)
Genes are placed on KEGG's reference pathway by orthology. The organism may not use every step.

## Reaction sequence 1
Step 1: Phenylacetic acid => Phenylacetyl-CoA. ATP + Phenylacetic acid + CoA <=> AMP + Diphosphate + Phenylacetyl-CoA (R02539, EC 6.2.1.30). Catalysed by phenylacetate-CoA ligase: paaK (PZ638_00850).
Step 2: Phenylacetyl-CoA => 2-(1,2-Epoxy-1,2-dihydrophenyl)acetyl-CoA. Phenylacetyl-CoA + Oxygen + NADPH + H+ <=> 2-(1,2-Epoxy-1,2-dihydrophenyl)acetyl-CoA + H2O + NADP+ (R09838, EC 1.14.13.149). Catalysed by ring-1,2-phenylacetyl-CoA epoxidase subunit PaaA: paaA (PZ638_00900); ring-1,2-phenylacetyl-CoA epoxidase subunit PaaB: paaB (PZ638_00895); ring-1,2-phenylacetyl-CoA epoxidase subunit PaaC: paaC (PZ638_00890); ring-1,2-phenylacetyl-CoA epoxidase subunit PaaD: paaD (PZ638_00885); ring-1,2-phenylacetyl-CoA epoxidase subunit PaaE: paaE (PZ638_00880).
Step 3: 2-(1,2-Epoxy-1,2-dihydrophenyl)acetyl-CoA <=> 2-Oxepin-2(3H)-ylideneacetyl-CoA (R09837, EC 5.3.3.18). Catalysed by 2-(1,2-epoxy-1,2-dihydrophenyl)acetyl-CoA isomerase: paaG (PZ638_00870).
Step 4: 2-Oxepin-2(3H)-ylideneacetyl-CoA => 3-Oxo-5,6-dehydrosuberyl-CoA semialdehyde. 2-Oxepin-2(3H)-ylideneacetyl-CoA + H2O <=> 3-Oxo-5,6-dehydrosuberyl-CoA semialdehyde (R09836, EC 3.3.2.12). Catalysed by oxepin-CoA hydrolase / 3-oxo-5,6-dehydrosuberyl-CoA semialdehyde dehydrogenase: paaZ (PZ638_00905).
Step 5: 3-Oxo-5,6-dehydrosuberyl-CoA semialdehyde => 3-Oxo-5,6-dehydrosuberyl-CoA. 3-Oxo-5,6-dehydrosuberyl-CoA semialdehyde + NADP+ + H2O <=> 3-Oxo-5,6-dehydrosuberyl-CoA + NADPH + H+ (R09820, EC 1.2.1.91). Catalysed by oxepin-CoA hydrolase / 3-oxo-5,6-dehydrosuberyl-CoA semialdehyde dehydrogenase: paaZ.
Step 6: 3-Oxo-5,6-dehydrosuberyl-CoA => 5-Carboxy-2-pentenoyl-CoA. 3-Oxo-5,6-dehydrosuberyl-CoA + CoA <=> 5-Carboxy-2-pentenoyl-CoA + Acetyl-CoA (R09839, EC 2.3.1.223). Catalysed by 3-oxo-5,6-didehydrosuberyl-CoA/3-oxoadipyl-CoA thiolase: pcaF (PZ638_00855); 2-(1,2-epoxy-1,2-dihydrophenyl)acetyl-CoA isomerase: paaG.
Step 7: 5-Carboxy-2-pentenoyl-CoA => (3S)-3-Hydroxyadipyl-CoA. 5-Carboxy-2-pentenoyl-CoA + H2O <=> (3S)-3-Hydroxyadipyl-CoA (R06942, EC 4.2.1.17). Catalysed by enoyl-CoA hydratase: paaF (PZ638_00875).
Step 8: (3S)-3-Hydroxyadipyl-CoA => 3-Oxoadipyl-CoA. (3S)-3-Hydroxyadipyl-CoA + NAD+ <=> 3-Oxoadipyl-CoA + NADH + H+ (R06941, EC 1.1.1.157). Catalysed by 3-hydroxybutyryl-CoA dehydrogenase: PZ638_00865.
Step 9: 3-Oxoadipyl-CoA => Succinyl-CoA. Succinyl-CoA + Acetyl-CoA <=> CoA + 3-Oxoadipyl-CoA (R00829, EC 2.3.1.174). Catalysed by 3-oxo-5,6-didehydrosuberyl-CoA/3-oxoadipyl-CoA thiolase: pcaF.

## Further reactions
* trans-Cinnamate => cis-3-(3-Carboxyethenyl)-3,5-cyclohexadiene-1,2-diol. trans-Cinnamate + Oxygen + NADH + H+ <=> cis-3-(3-Carboxyethenyl)-3,5-cyclohexadiene-1,2-diol + NAD+ (R06783, EC 1.14.12.19). Catalysed by 3-phenylpropionate/trans-cinnamate dioxygenase ferredoxin reductase component: PZ638_16585.
* Phenylpropanoate => cis-3-(Carboxy-ethyl)-3,5-cyclo-hexadiene-1,2-diol. Phenylpropanoate + Oxygen + NADH + H+ <=> cis-3-(Carboxy-ethyl)-3,5-cyclo-hexadiene-1,2-diol + NAD+ (R06782, EC 1.14.12.19). Catalysed by 3-phenylpropionate/trans-cinnamate dioxygenase ferredoxin reductase component: PZ638_16585.
* Phenylacetyl-CoA => Phenylacetic acid. Phenylacetyl-CoA + H2O <=> Phenylacetic acid + CoA (R09840, EC 3.1.2.-). Catalysed by acyl-CoA thioesterase: paaI (PZ638_00860).
* Phenylpyruvate <=> L-Phenylalanine. L-Phenylalanine + 2-Oxoglutarate <=> Phenylpyruvate + L-Glutamate (R00694, EC 2.6.1.1, 2.6.1.57, 2.6.1.9). Catalysed by aspartate aminotransferase: PZ638_14190; histidinol-phosphate aminotransferase: PZ638_09310, hisC (PZ638_14650); aromatic-amino-acid transaminase: PZ638_02560.
* D-Phenylalanine => Phenylpyruvate. D-Phenylalanine + H2O + Quinone <=> Phenylpyruvate + Ammonia + Hydroquinone (R01374, EC 1.4.5.1). Catalysed by D-amino-acid dehydrogenase: PZ638_04800, PZ638_10100.
* Phenylacetaldehyde <=> Phenylacetic acid. Phenylacetaldehyde + NAD+ + H2O <=> Phenylacetic acid + NADH + H+ (R02536, EC 1.2.1.39). Catalysed by phenylacetaldehyde dehydrogenase: PZ638_02860.
* D-Phenylalanine <=> Phenylpyruvate. D-Phenylalanine + 2-Oxoglutarate <=> Phenylpyruvate + D-Glutamate (R01582, EC 2.6.1.21). Catalysed by D-alanine transaminase: PZ638_08440.
* L-Phenylalanine => N-Acetyl-L-phenylalanine. Acetyl-CoA + L-Phenylalanine <=> CoA + N-Acetyl-L-phenylalanine (R00693, EC 2.3.1.53). Catalysed by L-phenylalanine/L-methionine N-acetyltransferase: PZ638_03015.

The pathway described above: Phenylalanine metabolism - Providencia hangzhouensis
KEGG pathway phag00360
Class: Metabolism > Amino acid metabolism

## Modules complete in this genome
* Phenylacetate degradation, phenylaxetate => acetyl-CoA/succinyl-CoA (M00878)
